N-acetylneuraminate metabolism in Actinomadura spongiicola

Class: Amino-sugar metabolism. Proteins placed by automatic annotation (unreviewed entries).

Other members. Genes: D0T12_08130 (A0A372GMA8)
